Lipoprotein biosynthesis (N-acyl transfer) in Polynucleobacter brandtiae

Class: Protein modification. Proteins placed by automatic annotation (unreviewed entries).

Member: apolipoprotein N-acyltransferase (EC 2.3.1.269). Genes: lnt (B0G85_1421, A0A2M8VQB5)
  N-terminal S-1,2-diacyl-sn-glyceryl-L-cysteinyl-[lipoprotein] + a glycerophospholipid = N-acyl-S-1,2-diacyl-sn-glyceryl-L-cysteinyl-[lipoprotein] + a 2-acyl-sn-glycero-3-phospholipid + H(+) [RHEA:48228]
